# Chromatin organisation > DNA methylation > RNA-independent DNA methylation > BAH-PHD-CPL chromatin silencing regulator complex

Organism: Arabidopsis thaliana
Source: MapMan bin assignment (MapMan store resource 532)

Chromatin organisation > DNA methylation > RNA-independent DNA methylation > BAH-PHD-CPL chromatin silencing regulator complex > regulatory component (AIPP3) (2):
- AT4G11390 (Cysteine/Histidine-rich C1 domain family protein)
- AT4G11560 (bromo-adjacent homology (BAH) domain-containing protein)

Chromatin organisation > DNA methylation > RNA-independent DNA methylation > BAH-PHD-CPL chromatin silencing regulator complex > regulatory component (AIPP2) (2):
- AT3G02890 (RING/FYVE/PHD zinc finger superfamily protein)
- AT5G16680 (RING/FYVE/PHD zinc finger superfamily protein)

Chromatin organisation > DNA methylation > RNA-independent DNA methylation > BAH-PHD-CPL chromatin silencing regulator complex > phosphatase component (CPL) (2):
CPL1 CPL2

Identifier: 12.5.2.7
Parent bin: Chromatin organisation > DNA methylation > RNA-independent DNA methylation
Child terms with annotated genes: Chromatin organisation > DNA methylation > RNA-independent DNA methylation > BAH-PHD-CPL chromatin silencing regulator complex > regulatory component (AIPP3) (2); Chromatin organisation > DNA methylation > RNA-independent DNA methylation > BAH-PHD-CPL chromatin silencing regulator complex > regulatory component (AIPP2) (2); Chromatin organisation > DNA methylation > RNA-independent DNA methylation > BAH-PHD-CPL chromatin silencing regulator complex > phosphatase component (CPL) (2)
